Organism: Heterorhabditis bacteriophora. Proteins placed by automatic annotation (unreviewed entries).

Sub-pathway: S-adenosyl-L-methionine from L-methionine
Step 1 of 1: methionine adenosyltransferase (EC 2.5.1.6). Genes: A0A1I7XQT8
  L-methionine + ATP + H2O = S-adenosyl-L-methionine + phosphate + diphosphate [RHEA:21080]

Pathway: S-adenosyl-L-methionine biosynthesis (amino-acid biosynthesis) in Heterorhabditis bacteriophora.
